A KEGG organism pathway
Organism: Bacteroides ovatus (Prokaryotes > Bacteria > Bacteroidota > Bacteroides)
Genes are placed on KEGG's reference pathway by orthology. The organism may not use every step.

Reaction sequence 1
1. L-Glutamate => L-Glutamyl 5-phosphate. ATP + L-Glutamate <=> ADP + L-Glutamyl 5-phosphate (R00239, EC 2.7.2.11). Catalysed by glutamate 5-kinase: proB (Bovatus_03825).
2. L-Glutamyl 5-phosphate => L-Glutamate 5-semialdehyde. L-Glutamate 5-semialdehyde + Orthophosphate + NADP+ <=> L-Glutamyl 5-phosphate + NADPH + H+ (R03313, EC 1.2.1.41). Catalysed by glutamate-5-semialdehyde dehydrogenase: proA (Bovatus_03822).
3. L-Glutamate 5-semialdehyde <=> (S)-1-Pyrroline-5-carboxylate. L-Glutamate 5-semialdehyde <=> (S)-1-Pyrroline-5-carboxylate + H2O (R03314). Non-enzymatic.
4. (S)-1-Pyrroline-5-carboxylate <=> L-Proline. L-Proline + NADP+ <=> (S)-1-Pyrroline-5-carboxylate + NADPH + H+ (R01251, EC 1.5.1.2). Catalysed by pyrroline-5-carboxylate reductase: proC_1 (Bovatus_02632), proC_2 (Bovatus_03872).

Further reactions
L-Arginine => Agmatine. L-Arginine <=> Agmatine + CO2 (R00566, EC 4.1.1.19). Catalysed by arginine decarboxylase: speA (Bovatus_03531).
(S)-1-Pyrroline-5-carboxylate <=> L-Proline. L-Proline + NAD+ <=> (S)-1-Pyrroline-5-carboxylate + NADH + H+ (R01248, EC 1.5.1.2). Catalysed by pyrroline-5-carboxylate reductase: proC_1, proC_2.
L-Arginine => L-Ornithine. L-Arginine + H2O <=> L-Ornithine + Urea (R00551, EC 3.5.3.1). Catalysed by arginase: dcsB (Bovatus_00694).
Agmatine => N-Carbamoylputrescine. Agmatine + H2O <=> N-Carbamoylputrescine + Ammonia (R01416, EC 3.5.3.12). Catalysed by agmatine deiminase: aguA_1 (Bovatus_00772).
N-Carbamoylputrescine => Putrescine. N-Carbamoylputrescine + H2O <=> Putrescine + CO2 + Ammonia (R01152, EC 3.5.1.53). Catalysed by N-carbamoylputrescine amidase: Bovatus_00773.
Putrescine => N-Acetylputrescine. Acetyl-CoA + Putrescine <=> CoA + N-Acetylputrescine (R01154, EC 2.3.1.57). Catalysed by diamine N-acetyltransferase: speG (Bovatus_00538).
Agmatine => N1-[(S)-3-amino-3-carboxypropyl]agmatine. N1-[(S)-3-amino-3-carboxypropyl]agmatine + NADP+ + H2O <=> Agmatine + L-Aspartate 4-semialdehyde + NADPH + H+ (R13291, EC 1.5.1.55). Catalysed by carboxyaminopropylagmatine dehydrogenase: Bovatus_04800.
N1-[(S)-3-amino-3-carboxypropyl]agmatine => N1-(3-Aminopropyl)agmatine. N1-[(S)-3-amino-3-carboxypropyl]agmatine <=> N1-(3-Aminopropyl)agmatine + CO2 (R13284, EC 4.1.1.127). Catalysed by carboxyaminopropylagmatine decarboxylase: nspC (Bovatus_00976).
Creatinine <=> Creatine. Creatinine + H2O <=> Creatine (R01884, EC 3.5.2.10). Catalysed by creatinine amidohydrolase: crnA (Bovatus_00643).
L-1-Pyrroline-3-hydroxy-5-carboxylate => Hydroxyproline. Hydroxyproline + NAD+ <=> L-1-Pyrroline-3-hydroxy-5-carboxylate + NADH + H+ (R03291, EC 1.5.1.2). Catalysed by pyrroline-5-carboxylate reductase: proC_1, proC_2.
L-1-Pyrroline-3-hydroxy-5-carboxylate => Hydroxyproline. Hydroxyproline + NADP+ <=> L-1-Pyrroline-3-hydroxy-5-carboxylate + NADPH + H+ (R03293, EC 1.5.1.2). Catalysed by pyrroline-5-carboxylate reductase: proC_1, proC_2.
L-erythro-4-Hydroxyglutamate => (4R)-4-Hydroxy-2-oxoglutarate. L-erythro-4-Hydroxyglutamate + 2-Oxoglutarate <=> (4R)-4-Hydroxy-2-oxoglutarate + L-Glutamate (R05052, EC 2.6.1.1). Catalysed by aspartate aminotransferase: aspC (Bovatus_01560), Bovatus_02396.

Name of this pathway: Arginine and proline metabolism - Bacteroides ovatus
KEGG pathway boa00330
Class: Metabolism > Amino acid metabolism

Modules complete in this genome
Proline biosynthesis, glutamate => proline (M00015)
